Carbohydrate-active enzymes of one genome, by CAZy family (locus or protein name [GenBank protein]).
Glycoside Hydrolases (GH) in 59 proteins; GlycosylTransferases (GT) in 52 proteins; Polysaccharide Lyases (PL) in 1 proteins; Carbohydrate Esterases (CE) in 4 proteins; Carbohydrate-Binding Modules (CBM) in 8 proteins

GH2
  J4027_08925 [QTE97775.1]
  J4027_01785 [QTE98660.1]
  J4027_02980 [QTE98892.1]
  J4027_08930 [QTE97776.1]
  J4027_04495 [QTE99174.1]
GH2+CBM32
  J4027_08935 [QTE97777.1]
GH3
  J4027_11580 (NagZ) [QTE98270.1]
GH13
  J4027_09730 [QTE99533.1]
  J4027_09430 [QTE97864.1]
  J4027_08810 (fragment) [QTE97754.1]
GH16
  J4027_03985 (fragment) [QTE99077.1]
  J4027_11575 [QTE98269.1]
GH20
  J4027_04785 [QTE99226.1]
  J4027_02255 [QTE98752.1]
  J4027_11805 [QTE98313.1]
  J4027_10700 [QTE98100.1]
  J4027_08945 [QTE97779.1]
  J4027_10260 [QTE98020.1]
  J4027_02120 [QTE98726.1]
  J4027_11745 [QTE98301.1]
  J4027_10705 [QTE98101.1]
  J4027_09745 [QTE97922.1]
  J4027_05655 [QTE99387.1]
GH27
  J4027_06510 [QTE97325.1]
GH29
  J4027_02235 [QTE98748.1]
  J4027_00045 [QTE98352.1]
  J4027_06475 [QTE97319.1]
GH29+CBM32
  J4027_04635 (fragment) [QTE99197.1]
GH31
  J4027_10010 [QTE97972.1]
GH31+CBM32
  J4027_05465 [QTE99502.1]
GH33
  J4027_03370 [QTE98962.1]
  J4027_09850 [QTE97941.1]
GH35
  J4027_04230 [QTE99124.1]
GH35+CBM32
  J4027_09045 [QTE97798.1]
GH36
  J4027_04700 [QTE99209.1]
  J4027_01365 [QTE98590.1]
  J4027_02865 [QTE98869.1]
GH43
  J4027_03850 [QTE99052.1]
GH57
  J4027_10000 [QTE97970.1]
GH63
  J4027_06905 (fragment) [QTE97393.1]
GH73
  J4027_07785 [QTE97561.1]
GH77
  J4027_08730 [QTE97738.1]
GH84
  J4027_02320 (fragment) [QTE98765.1]
  J4027_00320 [QTE98398.1]
GH89
  J4027_00360 [QTE98405.1]
  J4027_06700 [QTE97357.1]
GH95
  J4027_01230 [QTE98563.1]
  J4027_06120 [QTE97250.1]
GH97
  J4027_07495 (fragment) [QTE97507.1]
GH105
  J4027_04760 [QTE99221.1]
GH109
  J4027_05060 [QTE99277.1]
  J4027_00075 [QTE98358.1]
GH110
  J4027_07950 (fragment) [QTE97589.1]
GH115
  J4027_08335 (fragment) [QTE97664.1]
  J4027_08340 (fragment) [QTE97665.1]
GH177
  J4027_06655 [QTE97353.1]
GH181
  J4027_08350 [QTE97667.1]
GT2
  J4027_08530 [QTE97699.1]
  J4027_11440 [QTE98243.1]
  J4027_11505 [QTE98256.1]
  J4027_03410 [QTE98968.1]
  J4027_11460 [QTE98247.1]
  J4027_05180 [QTE99301.1]
  J4027_11525 [QTE98259.1]
  J4027_05160 [QTE99297.1]
  J4027_11450 [QTE98245.1]
  J4027_03415 [QTE98969.1]
  J4027_04160 [QTE99111.1]
  J4027_04145 [QTE99108.1]
  J4027_09505 [QTE97879.1]
  J4027_08525 [QTE97698.1]
  J4027_05170 [QTE99299.1]
  J4027_02770 [QTE98851.1]
  J4027_05865 [QTE99427.1]
GT4
  J4027_05900 [QTE99434.1]
  J4027_11495 [QTE98254.1]
  J4027_02475 [QTE98795.1]
  J4027_10005 [QTE97971.1]
  J4027_04175 [QTE99114.1]
  J4027_11475 [QTE98250.1]
  J4027_11470 [QTE98249.1]
  J4027_11500 [QTE98255.1]
  J4027_07410 [QTE97492.1]
  J4027_05895 (fragment) [QTE99433.1]
GT8
  J4027_05150 [QTE99295.1]
  J4027_03420 [QTE98970.1]
  J4027_04140 [QTE99107.1]
GT9
  J4027_04150 [QTE99109.1]
GT10
  J4027_04180 [QTE99115.1]
GT11
  J4027_05165 [QTE99298.1]
  J4027_06225 [QTE97270.1]
GT19
  J4027_10875 (LpxB) [QTE98133.1]
GT26
  J4027_04840 [QTE99236.1]
GT28
  J4027_03630 (MurG) [QTE99010.1]
  J4027_05315 [QTE99326.1]
GT30
  J4027_02645 [QTE98829.1]
GT32
  J4027_06230 [QTE97271.1]
GT35
  J4027_01470 (GlgP) [QTE98606.1]
GT51
  J4027_06810 [QTE97376.1]
  J4027_11675 [QTE98288.1]
  J4027_01135 [QTE98545.1]
GT101
  J4027_11455 [QTE98246.1]
GT119
  J4027_03625 [QTE99009.1]
GTnc
  J4027_04020 [QTE99084.1]
  J4027_03435 [QTE98973.1]
  J4027_06220 [QTE97269.1]
  J4027_04190 [QTE99117.1]
  J4027_11480 [QTE98251.1]
  J4027_03440 [QTE98974.1]
PL38
  J4027_04270 (fragment) [QTE99131.1]
CE4
  J4027_08135 [QTE97626.1]
CE9
  J4027_05195 (NagA) [QTE99304.1]
CE11
  J4027_10230 [QTE98014.1]
CE20
  J4027_02535 [QTE98807.1]
CBM32+GH123
  J4027_04395 [QTE99154.1]
CBM50
  J4027_04480 [QTE99171.1]
CBM51+GH110
  J4027_02675 [QTE98835.1]
CBMnc
  J4027_07610 [QTE97527.1]

The entry described above is Akkermansia muciniphila KGMB02009.